# Cellular respiration > oxidative phosphorylation > cytochrome c reductase complex > component QCR7

Organism: Lotus japonicus
Source: MapMan bin assignment (MapMan store resource 543)

Genes assigned to this bin (1):
- lotjagi1g1v0750600

Identifier: 2.4.3.6
Parent bin: Cellular respiration > oxidative phosphorylation > cytochrome c reductase complex
